Organism: Ahniella affigens. Proteins placed by automatic annotation (unreviewed entries).

Sub-pathway: sulfite from sulfate
Step 1 of 3: sulfate adenylyltransferase (EC 2.7.7.4); adenylyl-sulfate kinase (EC 2.7.1.25). Genes: cysC (C7S18_00460, A0A2P1PLP6), cysC (C7S18_11750, A0A2P1PSK3)
  sulfate + ATP + H(+) = adenosine 5'-phosphosulfate + diphosphate [RHEA:18133]
  adenosine 5'-phosphosulfate + ATP = 3'-phosphoadenylyl sulfate + ADP + H(+) [RHEA:24152]
Step 3 of 3: phosphoadenylyl-sulfate reductase (thioredoxin) (EC 1.8.4.8). Genes: cysH (C7S18_00455, A0A2P1PLP5)
  [thioredoxin]-disulfide + sulfite + adenosine 3',5'-bisphosphate + 2 H(+) = [thioredoxin]-dithiol + 3'-phosphoadenylyl sulfate [RHEA:11724]

Sub-pathway: hydrogen sulfide from sulfite (NADPH route)
Step 1 of 1: assimilatory sulfite reductase (NADPH) (EC 1.8.1.2). Genes: cysI (C7S18_00450, A0A2P1PLN3)
  hydrogen sulfide + 3 NADP(+) + 3 H2O = sulfite + 3 NADPH + 4 H(+) [RHEA:13801]

Pathway: hydrogen sulfide biosynthesis (sulfur metabolism) in Ahniella affigens.
